# Protein modification > phosphorylation > protein kinase (Haspin)

Organism: Oryza sativa Kitaake
Source: MapMan bin assignment (PLAZA 5.0)

Genes assigned to this bin (1):
- OsKitaake07g244500

Identifier: 18.4.11
Parent bin: Protein modification > phosphorylation
